MapMan bin: Cell division > cell cycle organisation > chromosome segregation > centromere assembly and maintenance > chromosome passenger complex (CPC)
Species: Zea mays
Database: MapMan bin assignment (MapMan store resource 537)
Identifier: 13.2.3.2.1
Parent bin: Cell division > cell cycle organisation > chromosome segregation > centromere assembly and maintenance
Child terms with annotated genes: Cell division > cell cycle organisation > chromosome segregation > centromere assembly and maintenance > chromosome passenger complex (CPC) > kinase component beta-AURORA (1); Cell division > cell cycle organisation > chromosome segregation > centromere assembly and maintenance > chromosome passenger complex (CPC) > component INCENP/WYRD (1); Cell division > cell cycle organisation > chromosome segregation > centromere assembly and maintenance > chromosome passenger complex (CPC) > component BORR (1)

Cell division > cell cycle organisation > chromosome segregation > centromere assembly and maintenance > chromosome passenger complex (CPC) > kinase component beta-AURORA (1):
- LOC100284230 (serine/threonine-protein kinase 12)

Cell division > cell cycle organisation > chromosome segregation > centromere assembly and maintenance > chromosome passenger complex (CPC) > component INCENP/WYRD (1):
LOC103632907

Cell division > cell cycle organisation > chromosome segregation > centromere assembly and maintenance > chromosome passenger complex (CPC) > component BORR (1):
LOC100274234
